Entner-Doudoroff pathway in Sphingopyxis alaskensis RB2256

Class: Carbohydrate metabolism. Proteins placed by automatic annotation (unreviewed entries).

Member: phosphogluconate dehydratase (EC 4.2.1.12). Genes: edd (Sala_0191, Q1GWQ7)
  6-phospho-D-gluconate = 2-dehydro-3-deoxy-6-phospho-D-gluconate + H2O [RHEA:17277]
